Organism: Danio rerio. Proteins placed by automatic annotation (unreviewed entries).

Sub-pathway: (S)-dihydroorotate from bicarbonate
Step 2 of 3: aspartate carbamoyltransferase (EC 2.1.3.2); carbamoyl-phosphate synthase (glutamine-hydrolyzing) (EC 6.3.5.5); dihydroorotase (EC 3.5.2.3); carbamoyl-phosphate synthase (ammonia) (EC 6.3.4.16); glutaminase (EC 3.5.1.2). Genes: cad (U3JAV8)
  carbamoyl phosphate + L-aspartate = N-carbamoyl-L-aspartate + phosphate + H(+) [RHEA:20013]
  hydrogencarbonate + L-glutamine + 2 ATP + H2O = carbamoyl phosphate + L-glutamate + 2 ADP + phosphate + 2 H(+) [RHEA:18633]
  (S)-dihydroorotate + H2O = N-carbamoyl-L-aspartate + H(+) [RHEA:24296]
  hydrogencarbonate + NH4(+) + 2 ATP = carbamoyl phosphate + 2 ADP + phosphate + 2 H(+) [RHEA:18029]
  L-glutamine + H2O = L-glutamate + NH4(+) [RHEA:15889]

Sub-pathway: orotate from (S)-dihydroorotate (quinone route)
Step 1 of 1: dihydroorotate dehydrogenase (quinone) (EC 1.3.5.2). Genes: dhodh (Q5PR57)
  (S)-dihydroorotate + a quinone = orotate + a quinol [RHEA:30187]

Sub-pathway: UMP from orotate
Step 2 of 2: orotidine-5'-phosphate decarboxylase (EC 4.1.1.23); orotate phosphoribosyltransferase (EC 2.4.2.10). Genes: umps (B8JLL1)
  orotidine 5'-phosphate + H(+) = UMP + CO2 [RHEA:11596]
  orotidine 5'-phosphate + diphosphate = orotate + 5-phospho-alpha-D-ribose 1-diphosphate [RHEA:10380]

Not placed at a step:
Other members. Genes: dhodh (A0A8M1N3C5)

Pathway: UMP biosynthesis via de novo pathway (pyrimidine metabolism) in Danio rerio.
